MapMan bin: Phytohormone action > cytokinin > biosynthesis > cytokinin phosphoribohydrolase
Species: Micromonas commoda
Database: MapMan bin assignment (PLAZA 5.0)
Identifier: 11.4.1.2
Parent bin: Phytohormone action > cytokinin > biosynthesis

Genes assigned to this bin (1):
- MCO01G133
